Urea degradation in Nonomuraea polychroma

Class: Nitrogen metabolism. Proteins placed by automatic annotation (unreviewed entries).

Sub-pathway: CO(2) and NH(3) from urea (urease route)
Step 1 of 1: urease (EC 3.5.1.5). Genes: ureA (EDD27_0502, A0A438LXH6), ureC (EDD27_0500, A0A438LXX8), ureB (EDD27_0501, A0A438LY74)
  urea + 2 H2O + H(+) = hydrogencarbonate + 2 NH4(+) [RHEA:20557]
